# Oxidative phosphorylation - Sporosarcina ureae
KEGG pathway sure00190
Organism: Sporosarcina ureae (Prokaryotes > Bacteria > Bacilli > Sporosarcina)
The steps and any description are KEGG's general ones. This genome's genes are matched to them by orthology.
Only part of this genome's gene assignments is listed here.
Class: Metabolism > Energy metabolism

Reactions
- Succinate + Quinone => Fumarate + Hydroquinone. Quinone + Succinate <=> Hydroquinone + Fumarate (R02164, EC 1.3.5.1). Catalysed by succinate dehydrogenase flavoprotein subunit: sdhA (SporoP32a_02500); succinate dehydrogenase iron-sulfur subunit: sdhB (SporoP32a_02495); succinate dehydrogenase cytochrome b subunit: SporoP32a_02505.

Other genes on the map
- SporoP32a_06330: cytochrome D ubiquinol oxidase subunit II [K00426; EC 7.1.1.7]
- SporoP32a_12180: F0F1 ATP synthase subunit A [K02108]
- SporoP32a_03745: protoheme IX farnesyltransferase [K02257; EC 2.5.1.141]
- SporoP32a_14285: protoheme IX farnesyltransferase [K02257; EC 2.5.1.141]
- SporoP32a_14280: heme A synthase [K02259; EC 1.17.99.9]
- SporoP32a_01420: cytochrome C oxidase subunit II [K02275; EC 7.1.1.9]
- SporoP32a_14290: cytochrome B [K02275; EC 7.1.1.9]
- SporoP32a_14305: cytochrome B6 [K02277; EC 7.1.1.9]
- SporoP32a_15825: menaquinol-cytochrome C reductase [K03886; EC 7.1.1.8]
- SporoP32a_07785: manganese-dependent inorganic pyrophosphatase [K15986; EC 3.6.1.1]

Modules complete in this genome
- Cytochrome bc1 complex respiratory unit (M00151)
- Cytochrome c oxidase, prokaryotes (M00155)
- F-type ATPase, prokaryotes and chloroplasts (M00157)
